Phylloquinone biosynthesis

Organism: Brassica rapa
Source: Plant Reactome R-BRA-1119498; GO: phylloquinone biosynthetic process (GO:0042372)

Inferred computationally, by protein orthology, from the curated rice pathway; names of forms and residue numbers follow that pathway's proteins.

Parent pathway: Cofactor biosyntheses

Steps (the source gives no order):

1. isochorismate synthase, plastid
CRSM → isochorismate
Location: plastid stroma
Catalysed by: Homologues of isochorismate synthase 1 (LOC_OS09G19734.1), isochorismate synthase activity (EC 5.4.4.2)
Where:
  CRSM = chorismic acid
  isochorismate = isochorismic acid
  Homologues of isochorismate synthase 1 (LOC_OS09G19734.1) = any of A05p055140.1_BraROA, A01p059700.1_BraROA, A03p034350.1_BraROA

2. 4-(2'-carboxyphenyl)-4-oxobutyryl-CoA->coenzyme A+1,4-dihydroxy-2-naphthoate
4-(2'-carboxyphenyl)-4-oxobutyryl-CoA [cytoplasm] → CoA-SH [plastid stroma] + 1,4-dihydroxy-2-naphthoate [plastid stroma]
Catalysed by: A09p020120.1_BraROA [plastid stroma]
Where:
  CoA-SH = coenzyme A(4-)
  1,4-dihydroxy-2-naphthoate = 1,4-dihydroxy-2-naphthoic acid

Members (4): A01p059700.1_BraROA, A03p034350.1_BraROA, A05p055140.1_BraROA, A09p020120.1_BraROA